Pathway: Sulfur metabolism - Schlesneria sp. DSM 10557
KEGG pathway schl00920
Organism: Schlesneria sp. DSM 10557 (Prokaryotes > Bacteria > Planctomycetota > Schlesneria)
Projected from a reference pathway through KEGG orthologs, so not all of it need apply to this organism.
Only part of this genome's gene assignments is listed here.
Class: Metabolism > Energy metabolism

## Reactions
Adenylyl sulfate => 3'-Phosphoadenylyl sulfate. ATP + Adenylyl sulfate <=> ADP + 3'-Phosphoadenylyl sulfate (R00509, EC 2.7.1.25). Catalysed by adenylylsulfate kinase: cysC (QJS52_22380).
3-(Methylthio)propanoate => 3-(Methylthio)propanoyl-CoA. ATP + 3-(Methylthio)propanoate + CoA <=> AMP + Diphosphate + 3-(Methylthio)propanoyl-CoA (R10820, EC 6.2.1.44). Catalysed by 3-(methylthio)propionyl---CoA ligase: QJS52_02235.
O-Acetyl-L-serine + Hydrogen sulfide => L-Cysteine. O-Acetyl-L-serine + Hydrogen sulfide <=> L-Cysteine + Acetate (R00897, EC 2.5.1.47). Catalysed by cysteine synthase: cysK (QJS52_05860), cysK (QJS52_16780).
Thiosulfate => Tetrathionate. 2 Thiosulfate + 2 Ferricytochrome c <=> Tetrathionate + 2 Ferrocytochrome c (R00029, EC 1.8.2.2). Catalysed by thiosulfate dehydrogenase: QJS52_05655.

## Other genes on the map
cysT (QJS52_02690): sulfate/thiosulfate transport system permease protein [K02046]

## Modules complete in this genome
Cysteine biosynthesis, serine => cysteine (M00021)
Assimilatory sulfate reduction, sulfate => H2S (M00176)
